LPS core biosynthesis in Thiomicrorhabdus sediminis

Class: Bacterial outer membrane biogenesis. Proteins placed by automatic annotation (unreviewed entries).

Member: D-glycero-beta-D-manno-heptose-7-phosphate kinase (EC 2.7.1.167); D-glycero-beta-D-manno-heptose 1-phosphate adenylyltransferase (EC 2.7.7.70). Genes: hldE (FE785_02215, A0A4P9K3Q8)
  D-glycero-beta-D-manno-heptose 7-phosphate + ATP = D-glycero-beta-D-manno-heptose 1,7-bisphosphate + ADP + H(+) [RHEA:27473]
  D-glycero-beta-D-manno-heptose 1-phosphate + ATP + H(+) = ADP-D-glycero-beta-D-manno-heptose + diphosphate [RHEA:27465]
Member: lipid IVA 3-deoxy-D-manno-octulosonic acid transferase (EC 2.4.99.12). Genes: FE785_02200 (A0A4P9K3R8), FE785_10520 (A0A4V1HI23)
  lipid IVA (E. coli) + CMP-3-deoxy-beta-D-manno-octulosonate = alpha-Kdo-(2->6)-lipid IVA (E. coli) + CMP + H(+) [RHEA:28066]
